Organism: Homo sapiens
Evidence: text mining, prediction, high-throughput screens or automatic expansion of pathway diagrams; not curated as such by hand

Text-mined or predicted regulation:
- CDK1 (Cyclin-dependent kinase 1) acts on [this gene product] [NetworKIN; PMID 17570479]
- EGF (Pro-epidermal growth factor) acts on [this gene product] [BEL-Large-Corpus; PMID 17081983]
- MAPK8 (Mitogen-activated protein kinase 8) acts on [this gene product] [NetworKIN; PMID 17570479]
- PRKCB (Protein kinase C beta type) acts on [this gene product] [NetworKIN; PMID 17570479]
- RPS6KA3 (Ribosomal protein S6 kinase alpha-3) acts on [this gene product] [NetworKIN; PMID 17570479]
- [this gene product] ([this gene product]) induces transcription of [this gene product] [ExTRI; PMID 21454709]
- E2F4 (Transcription factor E2F4) regulates transcription of [this gene product] [HTRIdb, PAZAR, DoRothEA confidence D; PMID 17531812]
- KAT7 (Histone acetyltransferase KAT7) induces transcription of [this gene product] [ExTRI; PMID 21454709]
- NFKB1 complex induces transcription of [this gene product] [ExTRI; PMID 21454709]
- NFKB1+NFKB2 complex induces transcription of [this gene product] [ExTRI; PMID 21454709]
- NFKB1+REL complex induces transcription of [this gene product] [ExTRI; PMID 21454709]
- NFKB1+RELA complex induces transcription of [this gene product] [ExTRI; PMID 21454709]
- NFKB1+RELB complex induces transcription of [this gene product] [ExTRI; PMID 21454709]
- NFKB2 complex induces transcription of [this gene product] [ExTRI; PMID 21454709]
- NFKB2+REL complex induces transcription of [this gene product] [ExTRI; PMID 21454709]
- NFKB2+RELA complex induces transcription of [this gene product] [ExTRI; PMID 21454709]
- NFKB2+RELB complex induces transcription of [this gene product] [ExTRI; PMID 21454709]
- REL complex induces transcription of [this gene product] [ExTRI; PMID 21454709]
- RELA complex induces transcription of [this gene product] [ExTRI; PMID 21454709]
- RELA (Transcription factor p65) induces transcription of [this gene product] [ExTRI; PMID 21454709]
- RELA+RELB complex induces transcription of [this gene product] [ExTRI; PMID 21454709]
- RELB complex induces transcription of [this gene product] [ExTRI; PMID 21454709]
- REL+RELA complex induces transcription of [this gene product] [ExTRI; PMID 21454709]
- REL+RELB complex induces transcription of [this gene product] [ExTRI; PMID 21454709]
- Transcription factors without a cited paper, each regulates transcription of [this gene product]: BATF, EBF1, MEF2A, POU2F2, RAD21, RFX5, SMC3, SPI1, TCF12, USF1, USF2, YY1, ZNF143 [ENCODE-distal]; CTCF [ENCODE-distal, PAZAR, DoRothEA confidence D]; ETS1, FOXA1, FOXP1, HNF4A, RUNX1, STAT1, TFAP2C [PAZAR, DoRothEA confidence D]; FOXJ2, IRF2, KMT2B [ReMap, DoRothEA confidence D]; GTF2B, TAF1 [ENCODE-proximal]; MYB [RegNetwork, TRED, DoRothEA confidence D]; TBP [ENCODE-distal, ENCODE-proximal]
- Phosphorylation at Ser148 by CDK2 [KEA; PMID 17570479]; RPS6KA3 [KEA; PMID 17570479]
- Phosphorylation at Ser153 by CDK2 [KEA; PMID 17570479]
- Phosphorylation at Ser177 by GSK3B [KEA; PMID 17570479]; MAPK8 [KEA; PMID 17570479]
- Phosphorylation at Ser222 by GSK3B [KEA; PMID 17570479]; CDK1 [KEA; PMID 17570479]
- Phosphorylation at Ser281 by PRKCB [KEA; PMID 17570479]
- Phosphorylation at Ser318 by GSK3B [KEA; PMID 17570479]; MAPK8 [KEA; PMID 17570479]
- Phosphorylation at Ser496 by EGF [BEL-Large-Corpus; PMID 17081983]
- Phosphorylation at Ser531 by CDK2 [KEA; PMID 17570479]
- Phosphorylation at Ser658 by GSK3B [KEA; PMID 17570479]; CDK2 [KEA; PMID 17570479]; MAPK8 [KEA; PMID 17570479]
- Phosphorylation at Ser757 by GSK3B [KEA; PMID 17570479]; CDK2 [KEA; PMID 17570479]
- Phosphorylation at Ser760 by GSK3B [KEA; PMID 17570479]; CDK1 [KEA; PMID 17570479]; MAPK8 [KEA; PMID 17570479]

Target: BCLAF1
Identifier: Q9NYF8
Protein name: Bcl-2-associated transcription factor 1